# Protein biosynthesis > ribosome biogenesis > large ribosomal subunit (LSU)

Organism: Glycine max
Source: MapMan bin assignment (PLAZA 5.0)

Protein biosynthesis > ribosome biogenesis > large ribosomal subunit (LSU) > LSU proteome (237):
LOC100818410, LOC100526979, LOC100784101, LOC100809899, LOC100785356, Glyma.09G110800, LOC100306000, LOC100787764, LOC100807176, LOC100306058, LOC100775472, LOC100800781, LOC100798311, LOC100499863, LOC100805868, LOC100805669, Glyma.12G138702, LOC100787561, LOC100499761, LOC100816734, LOC100499931, LOC100799024, LOC100803186, LOC100527698, LOC100500022,
LOC100797399, LOC100777196, LOC100499789, LOC100527007, LOC100500171, LOC100779362, Glyma.16G036200, LOC100801539, LOC100794110, LOC100810086, LOC100816536, LOC100806030, LOC100791682, LOC100808580, LOC100817971, LOC100795924, Glyma.06G207400, LOC100792206, Glyma.10G080050, LOC100527293, LOC100500073, LOC100792324, LOC100819609, LOC100789419, LOC100808497,
LOC100799485, LOC100499714, LOC100798254, LOC100500446, LOC100499685, LOC100818263, LOC100811498, LOC100806786, LOC100815571, LOC100777482, LOC100775705, LOC100306335, LOC100306699, LOC100527838, LOC100801450, LOC100499766, LOC100801741, LOC100527779, LOC100306077, LOC100806260, LOC100500043, LOC100305489, LOC100499882, LOC100499883, RPL37,
LOC100777189, LOC100813340, LOC100798230, LOC100305958, LOC100802235, LOC100785976, LOC100306365, LOC100818236, LOC100306401, LOC100305777, LOC100790071, LOC100306624, LOC100499952, LOC100500079, LOC100305583, LOC100785591, LOC100306305, Glyma.01G140102, LOC100305997, LOC100499935, LOC100305604, LOC100527501, LOC547816, LOC100305629, LOC100499742,
LOC100777933, LOC100819391, LOC100811636, LOC100499875, LOC100793564, LOC100305488, LOC100499889, LOC100800463, LOC100776662, LOC100500164, LOC100499921, LOC100527754, LOC100500189, LOC100793713, LOC100817491, LOC100796438, LOC100778713, LOC100499920, LOC100527246, LOC100792174, LOC100305912, LOC100811654, LOC100791657, LOC100800228, LOC100499946,
LOC100782902, LOC100500011, LOC100802137, LOC100788996, LOC100785668, LOC100810835, LOC100306626, LOC100791962, LOC100778013, LOC100802667, LOC100306503, LOC100500108, Glyma.20G085400, LOC100305544, LOC100791687, LOC100809343, LOC100795507, LOC100499784, LOC100779764, LOC100789948, LOC100306213, LOC100527725, Glyma.08G307702, LOC100306174, LOC100786828,
LOC100305677, LOC100795041, LOC100779148, LOC100306301, LOC100818819, LOC100803210, LOC100305550, LOC100499680, LOC100782333, LOC100499715, LOC100779071, LOC100812386, LOC100305798, LOC100527895, LOC100499850, LOC100791968, LOC100789561, Glyma.18G029200, LOC100305707, LOC100796712, LOC100527190, LOC100813342, LOC100804776, LOC100779956, LOC100784543,
LOC100499746, LOC100793982, LOC100810611, LOC100808592, LOC100306264, LOC100798324, LOC100789845, LOC100527763, LOC100305556, LOC100798197, LOC100305661, LOC100499978, LOC100306153, LOC100800784, LOC100819636, LOC100819731, LOC100810310, LOC100810108, LOC100818880, LOC100817943, LOC100792317, LOC100499963, LOC100817659, LOC100819132, LOC100527385,
LOC100305671, RPL2, LOC100813255, LOC100499846, LOC100306120, LOC100499874, LOC100500005, LOC100817746, LOC100786189, LOC100794617, LOC100500046, LOC100500331, LOC100305619, LOC100527681, LOC100785534, LOC100818289, LOC100786299, LOC100784830, LOC100796037, LOC100306052, LOC100527860, LOC100305936, Glyma.06G038800, LOC100805957, LOC100778548,
LOC100306009, LOC100810082, LOC100777391, LOC100787024, LOC100811720, LOC100527275, LOC100785915, LOC100779884, LOC100305473, LOC100305682, LOC100785061, LOC100778077

Protein biosynthesis > ribosome biogenesis > large ribosomal subunit (LSU) > LSU processome (88):
Glyma.03G055500, Glyma.03G234900, Glyma.05G088850, Glyma.05G088902, Glyma.05G088952, Glyma.11G148802, Glyma.11G172610, Glyma.16G098600, Glyma.16G208500, Glyma.17G081125, Glyma.20G073900, LOC100305462, LOC100306596, LOC100499707, LOC100500064, LOC100500145, LOC100527632, LOC100527796, LOC100775257, LOC100775499, LOC100775776, LOC100776136, LOC100776352, LOC100777028, LOC100777602,
LOC100778137, LOC100778780, LOC100781028, LOC100781114, LOC100781302, LOC100782398, LOC100782432, LOC100783709, LOC100783829, LOC100784033, LOC100784654, LOC100785073, LOC100785191, LOC100785331, LOC100785698, LOC100786692, LOC100787986, LOC100788381, LOC100788649, LOC100789690, LOC100789776, LOC100791194, LOC100791195, LOC100791506, LOC100791823,
LOC100793676, LOC100794797, LOC100794821, LOC100795311, LOC100796317, LOC100796328, LOC100796851, LOC100797497, LOC100797857, LOC100799026, LOC100799283, LOC100800352, LOC100800809, LOC100801671, LOC100802185, LOC100802669, LOC100803648, LOC100805013, LOC100806784, LOC100807160, LOC100809681, LOC100810517, LOC100811859, LOC100812311, LOC100813909,
LOC100814010, LOC100814276, LOC100814566, LOC100814855, LOC100815023, LOC100816020, LOC100817523, LOC100818497, LOC100818682, LOC100819142, LOC102662801, LOC102663906, LOC102669841

Identifier: 17.1.2
Parent bin: Protein biosynthesis > ribosome biogenesis
Child terms with annotated genes: Protein biosynthesis > ribosome biogenesis > large ribosomal subunit (LSU) > LSU proteome (237); Protein biosynthesis > ribosome biogenesis > large ribosomal subunit (LSU) > LSU processome (88)
